A KEGG organism pathway
Organism: Clostridium pasteurianum DSM 525 = ATCC 6013 (Prokaryotes > Bacteria > Clostridia > Clostridium)
Derived from the reference map by orthology, which does not show that the pathway is active here.

[Interactions and regulation (reference wiring, genes placed by orthology)]
ptsI activates hpr by phosphorylation.
hpr activates crr1 group (crr1, ptsG2, crr2, CPAST_c32550 [crr]), crr1 group, scrA, bglP, the complex of treP + crr1 group, mtlF/mtlA, the complex of manZ1/manZ2 + sorA2 + manX2/manX1, the complex of sorM + sorA1 + sorB + CPAST_c29000 [sorF], the complex of srlE + CPAST_c28750 [srlB] + srlA, the complex of CPAST_c05970 [gatB] + CPAST_c05980 [gatC] + CPAST_c05960 [gatA], the complex of ulaA + CPAST_c08170 [ulaC] + CPAST_c08200 [ulaB], the complex of CPAST_c31870 [gfrC] + CPAST_c31880 [gfrB] + CPAST_c31890 [gfrA] and ptsG1 by phosphorylation.
crr1 group is linked to D-Glucose 6-phosphate (relation type not given).
The complex of manZ1/manZ2 + sorA2 + manX2/manX1 is linked to D-Mannose 6-phosphate (relation type not given).
ptsG1 is linked to D-Glucose 6-phosphate (relation type not given).
crr1 group is linked to Maltose 6'-phosphate/D-Glucose 6-phosphate (relation type not given).
The complex of CPAST_c31870 [gfrC] + CPAST_c31880 [gfrB] + CPAST_c31890 [gfrA] is linked to Fructoselysine 6-phosphate/Glucoselysine-6-phosphate (relation type not given).
The complex of sorM + sorA1 + sorB + CPAST_c29000 [sorF] is linked to Sorbose 1-phosphate (relation type not given).
bglP is linked to Arbutin 6-phosphate/Salicin 6-phosphate (relation type not given).
scrA is linked to Sucrose 6-phosphate (relation type not given).
crr1 group is linked to Arbutin 6-phosphate/Salicin 6-phosphate/6-Phospho-beta-D-glucosyl-(1,4)-D-glucose (relation type not given).
crr1 group is linked to N-Acetylmuramic acid 6-phosphate (relation type not given).
The complex of treP + crr1 group is linked to alpha,alpha'-Trehalose 6-phosphate (relation type not given).
The complex of CPAST_c05970 [gatB] + CPAST_c05980 [gatC] + CPAST_c05960 [gatA] is linked to Galactitol 1-phosphate (relation type not given).
The complex of srlE + CPAST_c28750 [srlB] + srlA is linked to Sorbitol 6-phosphate (relation type not given).
mtlF/mtlA is linked to D-Mannitol 1-phosphate (relation type not given).
The complex of ulaA + CPAST_c08170 [ulaC] + CPAST_c08200 [ulaB] is linked to L-Ascorbate 6-phosphate (relation type not given).
hpr activates fruA2/fruA3 by phosphorylation.
D-Glucose is linked to crr1 group (relation type not given).
D-Mannose is linked to the complex of manZ1/manZ2 + sorA2 + manX2/manX1 (relation type not given).
fruK is linked to beta-D-Fructose 1,6-bisphosphate (relation type not given).
Maltose/D-Glucose is linked to crr1 group (relation type not given).
D-Glucose/D-Glucoside is linked to ptsG1 (relation type not given).
Sorbose is linked to the complex of sorM + sorA1 + sorB + CPAST_c29000 [sorF] (relation type not given).
Fructoselysine/Glucoselysine is linked to the complex of CPAST_c31870 [gfrC] + CPAST_c31880 [gfrB] + CPAST_c31890 [gfrA] (relation type not given).
Sucrose is linked to scrA (relation type not given).
Arbutin/Salicin is linked to bglP (relation type not given).
Arbutin/Salicin/Cellobiose is linked to crr1 group (relation type not given).
alpha,alpha-Trehalose is linked to the complex of treP + crr1 group (relation type not given).
N-Acetylmuramate is linked to crr1 group (relation type not given).
D-Sorbitol is linked to the complex of srlE + CPAST_c28750 [srlB] + srlA (relation type not given).
Galactitol is linked to the complex of CPAST_c05970 [gatB] + CPAST_c05980 [gatC] + CPAST_c05960 [gatA] (relation type not given).
Mannitol is linked to mtlF/mtlA (relation type not given).
Ascorbate is linked to the complex of ulaA + CPAST_c08170 [ulaC] + CPAST_c08200 [ulaB] (relation type not given).

[Genes]
ptsI (CPAST_c36290): phosphoenolpyruvate-protein phosphotransferase [K08483; EC 2.7.3.9]
hpr (CPAST_c20190): phosphocarrier protein HPr [K02784]
ptsG1 (CPAST_c17380): PTS system glucose-specific EIICBA component [K20118; EC 2.7.1.199]
crr1 (CPAST_c01230): glucose-specific phosphotransferase enzyme IIA component [K02777; EC 2.7.1.-]
ptsG2 (CPAST_c18920): PTS system glucose-specific EIICBA component [K02777; EC 2.7.1.-]
crr2 (CPAST_c20200): glucose-specific phosphotransferase enzyme IIA component [K02777; EC 2.7.1.-]
CPAST_c32550: PTS system glucose subfamily transporter subunit IIA [K02777; EC 2.7.1.-]
scrA (CPAST_c29830): PTS system sucrose-specific EIIBC component [K02810; EC 2.7.1.211]
bglP (CPAST_c05600): PTS system beta-glucoside-specific EIIBCA component [K02757; EC 2.7.1.-]
aglA (CPAST_c18890): PTS system alpha-glucoside-specific EIICB component [K02750; EC 2.7.1.208, 2.7.1.-]
malP (CPAST_c32010): PTS system maltose-specific EIICB component [K02750; EC 2.7.1.208, 2.7.1.-]
treP (CPAST_c03700): PTS system trehalose-specific EIIBC component [K02819; EC 2.7.1.201]
mtlF (CPAST_c28820): mannitol-specific phosphotransferase enzyme IIA component [K02798; EC 2.7.1.197]
mtlA (CPAST_c28840): PTS system mannitol-specific EIICB component [K02800; EC 2.7.1.197]
manX2 (CPAST_c36260): PTS system mannose-specific EIIAB component [K02793; EC 2.7.1.191]
manX1 (CPAST_c36240): PTS system mannose-specific EIIAB component [K02794; EC 2.7.1.191]
sorA2 (CPAST_c36230): sorbose permease IIC component [K02795]
manZ1 (CPAST_c31860): mannose permease IID component [K02796]
manZ2 (CPAST_c36220): mannose permease IID component [K02796]
CPAST_c31890: phosphotransferase system, mannose/fructose-specific component IIA [K19506; EC 2.7.1.-]
CPAST_c31880: putative phosphotransferase enzyme IIB component M6 [K19507; EC 2.7.1.-]
CPAST_c31870: phosphotransferase system, mannose/fructose/N-acetylgalactosamine-specific component IIC [K19508]
CPAST_c29000: PTS system, mannose/fructose/sorbose family, IIA component [K02812; EC 2.7.1.206]
sorB (CPAST_c28990): sorbose-specific phosphotransferase enzyme IIB component [K02813; EC 2.7.1.206]
sorA1 (CPAST_c28980): sorbose permease IIC component [K02814]
sorM (CPAST_c28970): sorbose permease IID component [K02815]
CPAST_c28750: PTS system, glucitol/sorbitol-specific, IIA component [K02781; EC 2.7.1.198]
srlE (CPAST_c28760): glucitol/sorbitol-specific phosphotransferase enzyme IIB component [K02782; EC 2.7.1.198]
srlA (CPAST_c28770): glucitol/sorbitol permease IIC component [K02783]
CPAST_c05960: PTS system galactitol specific transporter subunit IIA [K02773; EC 2.7.1.200]
CPAST_c05970: PTS system, lactose/cellobiose specific IIB subunit [K02774; EC 2.7.1.200]
CPAST_c05980: galactitol permease IIC component [K02775]
CPAST_c08170: PTS system IIA component, L-Asc family [K02821; EC 2.7.1.194]
CPAST_c08200: PTS system IIB component, L-Asc family [K02822; EC 2.7.1.194]
ulaA (CPAST_c08180): ascorbate-specific permease IIC component UlaA [K03475]
fruA2 (CPAST_c39140): PTS system fructose-specific EIIABC component [K02770; EC 2.7.1.202]
fruA3 (CPAST_c39910): PTS system fructose-specific EIIABC component [K02770; EC 2.7.1.202]
fruK (CPAST_c39920): 1-phosphofructokinase [K00882; EC 2.7.1.56]

The pathway described above: Phosphotransferase system (PTS) - Clostridium pasteurianum DSM 525 = ATCC 6013
KEGG pathway cpae02060
Class: Environmental Information Processing > Membrane transport
